One subsystem of EMBL GEMs Ammonifex degensii KC4, a genome-scale metabolic model of Ammonifex degensii KC4: 22 reactions and 23 genes.
The model file names no subsystems; reactions are grouped by the subsystem or pathway that their identifiers have in BiGG, VMH, KEGG or MetaCyc, so a group may be only a fragment of its pathway.

- L-Aspartate + GTP + IMP -> N6-(1,2-Dicarboxyethyl)-AMP + GDP + 2 H+ + Phosphate in the cytosol. Adenylosuccinate synthase (EC 6.3.4.4), encoded by WP_015740085.1.
- N6-(1,2-Dicarboxyethyl)-AMP <-> AMP + Fumarate in the cytosol. Adenylsuccinate lyase (EC 4.3.2.2), encoded by WP_015738348.1.
- (S)-2-[5-Amino-1-(5-phospho-D-ribosyl)imidazole-4-carboxamido]succinate <-> 5-Amino-1-(5-Phospho-D-ribosyl)imidazole-4-carboxamide + Fumarate in the cytosol. Adenylosuccinate lyase (EC 4.3.2.2), encoded by WP_015738348.1.
- 10-Formyltetrahydrofolate + 5-Amino-1-(5-Phospho-D-ribosyl)imidazole-4-carboxamide <-> 5-Formamido-1-(5-phospho-D-ribosyl)imidazole-4-carboxamide + 5,6,7,8-Tetrahydrofolate in the cytosol. Phosphoribosylaminoimidazolecarboxamide formyltransferase (EC 2.1.2.3), encoded by WP_015738352.1.
- H2O + IMP <-> 5-Formamido-1-(5-phospho-D-ribosyl)imidazole-4-carboxamide in the cytosol. IMP cyclohydrolase (EC 3.5.4.10), encoded by WP_015738352.1.
- 10-Formyltetrahydrofolate + N1-(5-Phospho-D-ribosyl)glycinamide <-> N2-Formyl-N1-(5-phospho-D-ribosyl)glycinamide + H+ + 5,6,7,8-Tetrahydrofolate in the cytosol. Phosphoribosylglycinamide formyltransferase (EC 2.1.2.2), encoded by WP_041459066.1.
- ATP + N2-Formyl-N1-(5-phospho-D-ribosyl)glycinamide + L-Glutamine + H2O -> ADP + 2-(Formamido)-N1-(5-phospho-D-ribosyl)acetamidine + L-Glutamate + H+ + Phosphate in the cytosol. Phosphoribosylformylglycinamidine synthase (EC 6.3.5.3), encoded by WP_015738646.1 and WP_015738647.1.
- ATP + 2-(Formamido)-N1-(5-phospho-D-ribosyl)acetamidine -> ADP + 5-amino-1-(5-phospho-D-ribosyl)imidazole + 2 H+ + Phosphate in the cytosol. Phosphoribosylaminoimidazole synthase (EC 6.3.3.1), encoded by WP_015738351.1.
- L-Aspartate + Carbamoyl phosphate -> N-Carbamoyl-L-aspartate + H+ + Phosphate in the cytosol. Aspartate carbamoyltransferase (EC 2.1.3.2), encoded by WP_015738402.1.
- (S)-Dihydroorotate + H2O <-> N-Carbamoyl-L-aspartate + H+ in the cytosol. Dihydroorotase (EC 3.5.2.3), encoded by WP_015738403.1.
- ATP + L-Glutamine + H2O + UTP -> ADP + CTP + L-Glutamate + 2 H+ + Phosphate in the cytosol. CTP synthase (glutamine) (EC 6.3.4.2), encoded by WP_012818207.1.
- (S)-Dihydroorotate + Menaquinone 8 -> Menaquinol 8 + Orotate in the cytosol. Dihydroorotic acid (menaquinone-8), encoded by WP_015738406.1 and WP_015738407.1.
- Orotidine 5'-phosphate + Diphosphate <-> Orotate + 5-Phospho-alpha-D-ribose 1-diphosphate in the cytosol. Orotate phosphoribosyltransferase (EC 2.4.2.10), encoded by WP_015738409.1.
- L-Glutamine + H2O + 5-Phospho-alpha-D-ribose 1-diphosphate -> L-Glutamate + Diphosphate + 5-Phospho-beta-D-ribosylamine in the cytosol. Glutamine phosphoribosyldiphosphate amidotransferase (EC 2.4.2.14), encoded by WP_015738350.1.
- ATP + Glycine + 5-Phospho-beta-D-ribosylamine <-> ADP + N1-(5-Phospho-D-ribosyl)glycinamide + H+ + Phosphate in the cytosol. Phosphoribosylglycinamide synthase (EC 6.3.4.13), encoded by WP_015738353.1.
- (S)-Dihydroorotate + O2 -> Hydrogen peroxide + Orotate in the cytosol. Dihydoorotic acid dehydrogenase  irreversible (EC 1.3.99.11), encoded by WP_015738406.1 and WP_015738407.1.
- H2O + IMP + NAD+ -> H+ + NADH + Xanthosine 5'-phosphate in the cytosol. IMP dehydrogenase (EC 1.1.1.205), encoded by WP_015739132.1 or WP_015739340.1 or WP_015739810.1.
- ATP + Ammonium + Xanthosine 5'-phosphate -> AMP + GMP + 2 H+ + Diphosphate in the cytosol. GMP synthase (EC 6.3.5.2), encoded by WP_015738902.1 or WP_041459224.1.
- DATP + GMP <-> DADP + GDP in the cytosol. Guanylate kinase  GMPdATP (EC 2.7.4.8), encoded by WP_015738857.1.
- ATP + L-Glutamine + H2O + Xanthosine 5'-phosphate -> AMP + L-Glutamate + GMP + 2 H+ + Diphosphate in the cytosol. GMP synthase (EC 6.3.5.2), encoded by WP_015738902.1 or WP_041459224.1.
- H+ + Orotidine 5'-phosphate -> CO2 + UMP in the cytosol. Orotidine-5'-phosphate decarboxylase (EC 4.1.1.23), encoded by WP_015738408.1.
- 5-amino-1-(5-phospho-D-ribosyl)imidazole-4-carboxylate + L-Aspartate + ATP -> (S)-2-[5-Amino-1-(5-phospho-D-ribosyl)imidazole-4-carboxamido]succinate + ADP + H+ + Phosphate in the cytosol. Phosphoribosylaminoimidazolesuccinocarboxamide synthase (EC 6.3.2.6), encoded by WP_015738349.1.

Subsystem: Purine and Pyrimidine Biosynthesis